LPS core biosynthesis in Polaribacter atrinae

Class: Bacterial outer membrane biogenesis. Proteins placed by automatic annotation (unreviewed entries).

Member: lipid IVA 3-deoxy-D-manno-octulosonic acid transferase (EC 2.4.99.12). Genes: LPB303_00520 (A0A176TFY6)
  lipid IVA (E. coli) + CMP-3-deoxy-beta-D-manno-octulosonate = alpha-Kdo-(2->6)-lipid IVA (E. coli) + CMP + H(+) [RHEA:28066]
